# Cellular respiration > oxidative phosphorylation > cytochrome c > CCM cytochrome c maturation system (system I) > apocytochrome-heme assembly complex > component CcmH

Organism: Solanum lycopersicum
Source: MapMan bin assignment (PLAZA 5.0)

Genes assigned to this bin (1):
- LOC101265523 (cytochrome c-type biogenesis CcmH-like mitochondrial protein)

Identifier: 2.4.4.2.3.3
Parent bin: Cellular respiration > oxidative phosphorylation > cytochrome c > CCM cytochrome c maturation system (system I) > apocytochrome-heme assembly complex
